Pentose phosphate pathway in Deinococcus proteolyticus MRP

Class: Carbohydrate degradation. Proteins placed by automatic annotation (unreviewed entries).

Sub-pathway: D-ribose 5-phosphate from D-ribulose 5-phosphate (non-oxidative stage)
Step 1 of 1: ribose-5-phosphate isomerase (EC 5.3.1.6). Genes: rpiA (Deipr_0704, F0RLG0)
  aldehydo-D-ribose 5-phosphate = D-ribulose 5-phosphate [RHEA:14657]

Sub-pathway: D-glyceraldehyde 3-phosphate and beta-D-fructose 6-phosphate from D-ribose 5-phosphate and D-xylulose 5-phosphate (non-oxidative stage)
Step 2 of 3: transaldolase (EC 2.2.1.2). Genes: tal (Deipr_0948, F0RMW2)
  D-sedoheptulose 7-phosphate + D-glyceraldehyde 3-phosphate = D-erythrose 4-phosphate + beta-D-fructose 6-phosphate [RHEA:17053]

Sub-pathway: D-ribulose 5-phosphate from D-glucose 6-phosphate (oxidative stage)
Step 1 of 3: glucose-6-phosphate dehydrogenase (NADP(+)) (EC 1.1.1.49); glucose-6-phosphate dehydrogenase [NAD(P)(+)] (EC 1.1.1.363). Genes: zwf (Deipr_1543, F0RK35)
  D-glucose 6-phosphate + NADP(+) = 6-phospho-D-glucono-1,5-lactone + NADPH + H(+) [RHEA:15841]
